One subsystem of ecModel_batch_improved (Yeast-Species-GEMs, ec_Saccharomyces_eubayanus_GEM), a genome-scale metabolic model of Saccharomyces eubayanus: 471 reactions and 26 genes (part 4 of 4).

- oleoyl-CoA + 1-acyl-sn-glycerol 3-phosphate (16:0) -> pmet_r_2340 in the lipid particle. 1-acyl-sn-glycerol-3-phosphate acyltransferase (1-16:0, 2-18:1), lipid particle (arm), encoded by Saccharomyces_eubayanus@Seq_261 or A0A0L8RG41_SACEU or A0A0L8RLC1_SACEU.
- pmet_r_2340 [lipid particle] + 0.0037037 prot_A0A0L8RG41 [cytoplasm] -> CoA [lipid particle] + phosphatidate (1-16:0, 2-18:1) [lipid particle]. 1-acyl-sn-glycerol-3-phosphate acyltransferase (1-16:0, 2-18:1), lipid particle (No1), encoded by A0A0L8RG41_SACEU.
- 0.0037037 prot_A0A0L8RLC1 [cytoplasm] + pmet_r_2340 [lipid particle] -> CoA [lipid particle] + phosphatidate (1-16:0, 2-18:1) [lipid particle]. 1-acyl-sn-glycerol-3-phosphate acyltransferase (1-16:0, 2-18:1), lipid particle (No2), encoded by A0A0L8RLC1_SACEU.
- glycerol 3-phosphate + palmitoleoyl-CoA(4-) -> CoA + 1-acyl-sn-glycerol 3-phosphate (16:1) in the lipid particle. glycerol-3-phosphate acyltransferase (16:1), lipid particle (EC 2.3.1.15, 2.3.1.42), encoded by A0A0L8RG02_SACEU or A0A0L8RNU2_SACEU.
- oleoyl-CoA + 1-acyl-sn-glycerol 3-phosphate (16:1) -> pmet_r_2341 in the lipid particle. 1-acyl-sn-glycerol-3-phosphate acyltransferase (1-16:1, 2-18:1), lipid particle (arm), encoded by Saccharomyces_eubayanus@Seq_261 or A0A0L8RG41_SACEU or A0A0L8RLC1_SACEU.
- 0.0037037 prot_A0A0L8RG41 [cytoplasm] + pmet_r_2341 [lipid particle] -> CoA [lipid particle] + phosphatidate (1-16:1, 2-18:1) [lipid particle]. 1-acyl-sn-glycerol-3-phosphate acyltransferase (1-16:1, 2-18:1), lipid particle (No1), encoded by A0A0L8RG41_SACEU.
- 0.0037037 prot_A0A0L8RLC1 [cytoplasm] + pmet_r_2341 [lipid particle] -> CoA [lipid particle] + phosphatidate (1-16:1, 2-18:1) [lipid particle]. 1-acyl-sn-glycerol-3-phosphate acyltransferase (1-16:1, 2-18:1), lipid particle (No2), encoded by A0A0L8RLC1_SACEU.
- glycerol 3-phosphate + stearoyl-CoA -> CoA + 1-acyl-sn-glycerol 3-phosphate (18:0) in the lipid particle. glycerol-3-phosphate acyltransferase (18:0), lipid particle (EC 2.3.1.15, 2.3.1.42), encoded by A0A0L8RG02_SACEU or A0A0L8RNU2_SACEU.
- oleoyl-CoA + 1-acyl-sn-glycerol 3-phosphate (18:0) -> pmet_r_2342 in the lipid particle. 1-acyl-sn-glycerol-3-phosphate acyltransferase (1-18:0, 2-18:1), lipid particle (arm), encoded by Saccharomyces_eubayanus@Seq_261 or A0A0L8RG41_SACEU or A0A0L8RLC1_SACEU.
- 0.0037037 prot_A0A0L8RG41 [cytoplasm] + pmet_r_2342 [lipid particle] -> CoA [lipid particle] + phosphatidate (1-18:0, 2-18:1) [lipid particle]. 1-acyl-sn-glycerol-3-phosphate acyltransferase (1-18:0, 2-18:1), lipid particle (No1), encoded by A0A0L8RG41_SACEU.
- 0.0037037 prot_A0A0L8RLC1 [cytoplasm] + pmet_r_2342 [lipid particle] -> CoA [lipid particle] + phosphatidate (1-18:0, 2-18:1) [lipid particle]. 1-acyl-sn-glycerol-3-phosphate acyltransferase (1-18:0, 2-18:1), lipid particle (No2), encoded by A0A0L8RLC1_SACEU.
- glycerol 3-phosphate + oleoyl-CoA -> CoA + 1-acyl-sn-glycerol 3-phosphate (18:1) in the lipid particle. glycerol-3-phosphate acyltransferase (18:1), lipid particle (EC 2.3.1.15, 2.3.1.42), encoded by A0A0L8RG02_SACEU or A0A0L8RNU2_SACEU.
- oleoyl-CoA + 1-acyl-sn-glycerol 3-phosphate (18:1) -> pmet_r_2343 in the lipid particle. 1-acyl-sn-glycerol-3-phosphate acyltransferase (1-18:1, 2-18:1), lipid particle (arm), encoded by Saccharomyces_eubayanus@Seq_261 or A0A0L8RG41_SACEU or A0A0L8RLC1_SACEU.
- 0.0037037 prot_A0A0L8RG41 [cytoplasm] + pmet_r_2343 [lipid particle] -> CoA [lipid particle] + phosphatidate (1-18:1, 2-18:1) [lipid particle]. 1-acyl-sn-glycerol-3-phosphate acyltransferase (1-18:1, 2-18:1), lipid particle (No1), encoded by A0A0L8RG41_SACEU.
- 0.0037037 prot_A0A0L8RLC1 [cytoplasm] + pmet_r_2343 [lipid particle] -> CoA [lipid particle] + phosphatidate (1-18:1, 2-18:1) [lipid particle]. 1-acyl-sn-glycerol-3-phosphate acyltransferase (1-18:1, 2-18:1), lipid particle (No2), encoded by A0A0L8RLC1_SACEU.
- dihydroxyacetone phosphate + palmitoyl-CoA -> CoA + acylglycerone phosphate (16:0) in the lipid particle. dihydroxyacetone phosphate acyltransferase (16:0), lipid particle (EC 2.3.1.15, 2.3.1.42), encoded by A0A0L8RG02_SACEU or A0A0L8RNU2_SACEU.
- dihydroxyacetone phosphate + palmitoleoyl-CoA(4-) -> CoA + acylglycerone phosphate (16:1) in the lipid particle. dihydroxyacetone phosphate acyltransferase (16:1), lipid particle (EC 2.3.1.15, 2.3.1.42), encoded by A0A0L8RG02_SACEU or A0A0L8RNU2_SACEU.
- dihydroxyacetone phosphate + stearoyl-CoA -> CoA + acylglycerone phosphate (18:0) in the lipid particle. dihydroxyacetone phosphate acyltransferase (18:0), lipid particle (EC 2.3.1.15, 2.3.1.42), encoded by A0A0L8RG02_SACEU or A0A0L8RNU2_SACEU.
- dihydroxyacetone phosphate + oleoyl-CoA -> CoA + acylglycerone phosphate (18:1) in the lipid particle. dihydroxyacetone phosphate acyltransferase (18:1), lipid particle (EC 2.3.1.15, 2.3.1.42), encoded by A0A0L8RG02_SACEU or A0A0L8RNU2_SACEU.
- H2O + 1,2-diacylglycerol 3-diphosphate (1-16:0, 2-16:1) -> phosphatidate (1-16:0, 2-16:1) + phosphate + H+ in the vacuolar membrane. DGPP phosphatase (1-16:0, 2-16:1), vacuolar membrane (EC 3.1.3.4, 3.1.3.81), encoded by A0A0L8RNU7_SACEU.
- phosphatidate (1-16:0, 2-16:1) + H2O -> phosphate + diglyceride (1-16:0, 2-16:1) in the vacuolar membrane. PA phosphatase (1-16:0, 2-16:1), vacuolar membrane (EC 3.1.3.4, 3.1.3.81), encoded by A0A0L8RNU7_SACEU.
- H2O + 1,2-diacylglycerol 3-diphosphate (1-16:1, 2-16:1) -> phosphate + phosphatidate (1-16:1, 2-16:1) + H+ in the vacuolar membrane. DGPP phosphatase (1-16:1, 2-16:1), vacuolar membrane (EC 3.1.3.4, 3.1.3.81), encoded by A0A0L8RNU7_SACEU.
- H2O + phosphatidate (1-16:1, 2-16:1) -> phosphate + diglyceride (1-16:1, 2-16:1) in the vacuolar membrane. PA phosphatase (1-16:1, 2-16:1), vacuolar membrane (EC 3.1.3.4, 3.1.3.81), encoded by A0A0L8RNU7_SACEU.
- H2O + 1,2-diacylglycerol 3-diphosphate (1-18:0, 2-16:1) -> phosphate + phosphatidate (1-18:0, 2-16:1) + H+ in the vacuolar membrane. DGPP phosphatase (1-18:0, 2-16:1), vacuolar membrane (EC 3.1.3.4, 3.1.3.81), encoded by A0A0L8RNU7_SACEU.
- H2O + phosphatidate (1-18:0, 2-16:1) -> phosphate + diglyceride (1-18:0, 2-16:1) in the vacuolar membrane. PA phosphatase (1-18:0, 2-16:1), vacuolar membrane (EC 3.1.3.4, 3.1.3.81), encoded by A0A0L8RNU7_SACEU.
- H2O + 1,2-diacylglycerol 3-diphosphate (1-18:1, 2-16:1) -> phosphate + phosphatidate (1-18:1, 2-16:1) + H+ in the vacuolar membrane. DGPP phosphatase (1-18:1, 2-16:1), vacuolar membrane (EC 3.1.3.4, 3.1.3.81), encoded by A0A0L8RNU7_SACEU.
- H2O + phosphatidate (1-18:1, 2-16:1) -> phosphate + diglyceride (1-18:1, 2-16:1) in the vacuolar membrane. PA phosphatase (1-18:1, 2-16:1), vacuolar membrane (EC 3.1.3.4, 3.1.3.81), encoded by A0A0L8RNU7_SACEU.
- H2O + 1,2-diacylglycerol 3-diphosphate (1-16:0, 2-18:1) -> phosphate + phosphatidate (1-16:0, 2-18:1) + H+ in the vacuolar membrane. DGPP phosphatase (1-16:0, 2-18:1), vacuolar membrane (EC 3.1.3.4, 3.1.3.81), encoded by A0A0L8RNU7_SACEU.
- H2O + phosphatidate (1-16:0, 2-18:1) -> phosphate + diglyceride (1-16:0, 2-18:1) in the vacuolar membrane. PA phosphatase (1-16:0, 2-18:1), vacuolar membrane (EC 3.1.3.4, 3.1.3.81), encoded by A0A0L8RNU7_SACEU.
- H2O + 1,2-diacylglycerol 3-diphosphate (1-16:1, 2-18:1) -> phosphate + phosphatidate (1-16:1, 2-18:1) + H+ in the vacuolar membrane. DGPP phosphatase (1-16:1, 2-18:1), vacuolar membrane (EC 3.1.3.4, 3.1.3.81), encoded by A0A0L8RNU7_SACEU.
- H2O + phosphatidate (1-16:1, 2-18:1) -> phosphate + diglyceride (1-16:1, 2-18:1) in the vacuolar membrane. PA phosphatase (1-16:1, 2-18:1), vacuolar membrane (EC 3.1.3.4, 3.1.3.81), encoded by A0A0L8RNU7_SACEU.
- H2O + 1,2-diacylglycerol 3-diphosphate (1-18:0, 2-18:1) -> phosphate + phosphatidate (1-18:0, 2-18:1) + H+ in the vacuolar membrane. DGPP phosphatase (1-18:0, 2-18:1), vacuolar membrane (EC 3.1.3.4, 3.1.3.81), encoded by A0A0L8RNU7_SACEU.
- H2O + phosphatidate (1-18:0, 2-18:1) -> phosphate + diglyceride (1-18:0, 2-18:1) in the vacuolar membrane. PA phosphatase (1-18:0, 2-18:1), vacuolar membrane (EC 3.1.3.4, 3.1.3.81), encoded by A0A0L8RNU7_SACEU.
- H2O + 1,2-diacylglycerol 3-diphosphate (1-18:1, 2-18:1) -> phosphate + phosphatidate (1-18:1, 2-18:1) + H+ in the vacuolar membrane. DGPP phosphatase (1-18:1, 2-18:1), vacuolar membrane (EC 3.1.3.4, 3.1.3.81), encoded by A0A0L8RNU7_SACEU.
- H2O + phosphatidate (1-18:1, 2-18:1) -> phosphate + diglyceride (1-18:1, 2-18:1) in the vacuolar membrane. PA phosphatase (1-18:1, 2-18:1), vacuolar membrane (EC 3.1.3.4, 3.1.3.81), encoded by A0A0L8RNU7_SACEU.
- H2O + 1-acyl-sn-glycerol 3-phosphate (16:0) -> phosphate + 1-monoglyceride (16:0) in the vacuolar membrane. lysoPA phosphatase (16:0), vacuolar membrane (EC 3.1.3.4, 3.1.3.81), encoded by A0A0L8RNU7_SACEU.
- H2O + 1-acyl-sn-glycerol 3-phosphate (16:1) -> phosphate + 1-monoglyceride (16:1) in the vacuolar membrane. lysoPA phosphatase (16:1), vacuolar membrane (EC 3.1.3.4, 3.1.3.81), encoded by A0A0L8RNU7_SACEU.
- H2O + 1-acyl-sn-glycerol 3-phosphate (18:0) -> phosphate + 1-monoglyceride (18:0) in the vacuolar membrane. lysoPA phosphatase (18:0), vacuolar membrane (EC 3.1.3.4, 3.1.3.81), encoded by A0A0L8RNU7_SACEU.
- H2O + 1-acyl-sn-glycerol 3-phosphate (18:1) -> phosphate + 1-monoglyceride (18:1) in the vacuolar membrane. lysoPA phosphatase (18:1), vacuolar membrane (EC 3.1.3.4, 3.1.3.81), encoded by A0A0L8RNU7_SACEU.
- H2O + phosphatidylcholine (1-16:0, 2-16:1) -> H+ + palmitoleate + 1-acylglycerophosphocholine (16:0) in the lipid particle. PC phospholipase A2 (1-16:0, 2-16:1), lipid particle (EC 3.1.1.3), encoded by Saccharomyces_eubayanus@Seq_261 or A0A0L8RG41_SACEU.
- H2O + phosphatidylcholine (1-16:1, 2-16:1) -> H+ + palmitoleate + 1-acylglycerophosphocholine (16:1) in the lipid particle. PC phospholipase A2 (1-16:1, 2-16:1), lipid particle (EC 3.1.1.3), encoded by Saccharomyces_eubayanus@Seq_261 or A0A0L8RG41_SACEU.
- H2O + phosphatidylcholine (1-18:0, 2-16:1) -> H+ + palmitoleate + 1-acylglycerophosphocholine (18:0) in the lipid particle. PC phospholipase A2 (1-18:0, 2-16:1), lipid particle (EC 3.1.1.3), encoded by Saccharomyces_eubayanus@Seq_261 or A0A0L8RG41_SACEU.
- H2O + phosphatidylcholine (1-18:1, 2-16:1) -> H+ + palmitoleate + 1-acylglycerophosphocholine (18:1) in the lipid particle. PC phospholipase A2 (1-18:1, 2-16:1), lipid particle (EC 3.1.1.3), encoded by Saccharomyces_eubayanus@Seq_261 or A0A0L8RG41_SACEU.
- H2O + phosphatidylcholine (1-16:0, 2-18:1) -> H+ + oleate + 1-acylglycerophosphocholine (16:0) in the lipid particle. PC phospholipase A2 (1-16:0, 2-18:1), lipid particle (EC 3.1.1.3), encoded by Saccharomyces_eubayanus@Seq_261 or A0A0L8RG41_SACEU.
- H2O + phosphatidylcholine (1-16:1, 2-18:1) -> H+ + oleate + 1-acylglycerophosphocholine (16:1) in the lipid particle. PC phospholipase A2 (1-16:1, 2-18:1), lipid particle (EC 3.1.1.3), encoded by Saccharomyces_eubayanus@Seq_261 or A0A0L8RG41_SACEU.
- H2O + phosphatidylcholine (1-18:0, 2-18:1) -> H+ + oleate + 1-acylglycerophosphocholine (18:0) in the lipid particle. PC phospholipase A2 (1-18:0, 2-18:1), lipid particle (EC 3.1.1.3), encoded by Saccharomyces_eubayanus@Seq_261 or A0A0L8RG41_SACEU.
- H2O + phosphatidylcholine (1-18:1, 2-18:1) -> H+ + oleate + 1-acylglycerophosphocholine (18:1) in the lipid particle. PC phospholipase A2 (1-18:1, 2-18:1), lipid particle (EC 3.1.1.3), encoded by Saccharomyces_eubayanus@Seq_261 or A0A0L8RG41_SACEU.
- H2O + phosphatidylethanolamine (1-16:0, 2-16:1) -> H+ + palmitoleate + 1-acylglycerophosphoethanolamine (16:0) in the lipid particle. PE phospholipase A2 (1-16:0, 2-16:1), lipid particle (EC 3.1.1.3), encoded by Saccharomyces_eubayanus@Seq_261 or A0A0L8RG41_SACEU.
- oleoyl-CoA + 1-acylglycerophosphoethanolamine (16:0) -> CoA + phosphatidylethanolamine (1-16:0, 2-18:1) in the lipid particle. lysoPE (1-16:0) oleoyl-CoA acyltransferase, lipid particle (EC 3.1.1.3), encoded by A0A0L8RDZ1_SACEU.
- H2O + phosphatidylethanolamine (1-16:0, 2-18:1) -> H+ + oleate + 1-acylglycerophosphoethanolamine (16:0) in the lipid particle. PE phospholipase A2 (1-16:0, 2-18:1), lipid particle (EC 3.1.1.3), encoded by Saccharomyces_eubayanus@Seq_261 or A0A0L8RG41_SACEU.
- H2O + phosphatidylethanolamine (1-16:1, 2-16:1) -> H+ + palmitoleate + 1-acylglycerophosphoethanolamine (16:1) in the lipid particle. PE phospholipase A2 (1-16:1, 2-16:1), lipid particle (EC 3.1.1.3), encoded by Saccharomyces_eubayanus@Seq_261 or A0A0L8RG41_SACEU.
- oleoyl-CoA + 1-acylglycerophosphoethanolamine (16:1) -> CoA + phosphatidylethanolamine (1-16:1, 2-18:1) in the lipid particle. lysoPE (1-16:1) oleoyl-CoA acyltransferase, lipid particle (EC 3.1.1.3), encoded by A0A0L8RDZ1_SACEU.
- H2O + phosphatidylethanolamine (1-16:1, 2-18:1) -> H+ + oleate + 1-acylglycerophosphoethanolamine (16:1) in the lipid particle. PE phospholipase A2 (1-16:1, 2-18:1), lipid particle (EC 3.1.1.3), encoded by Saccharomyces_eubayanus@Seq_261 or A0A0L8RG41_SACEU.
- H2O + phosphatidylethanolamine (1-18:0, 2-16:1) -> H+ + palmitoleate + 1-acylglycerophosphoethanolamine (18:0) in the lipid particle. PE phospholipase A2 (1-18:0, 2-16:1), lipid particle (EC 3.1.1.3), encoded by Saccharomyces_eubayanus@Seq_261 or A0A0L8RG41_SACEU.
- oleoyl-CoA + 1-acylglycerophosphoethanolamine (18:0) -> CoA + phosphatidylethanolamine (1-18:0, 2-18:1) in the lipid particle. lysoPE (1-18:0) oleoyl-CoA acyltransferase, lipid particle (EC 3.1.1.3), encoded by A0A0L8RDZ1_SACEU.
- H2O + phosphatidylethanolamine (1-18:0, 2-18:1) -> H+ + oleate + 1-acylglycerophosphoethanolamine (18:0) in the lipid particle. PE phospholipase A2 (1-18:0, 2-18:1), lipid particle (EC 3.1.1.3), encoded by Saccharomyces_eubayanus@Seq_261 or A0A0L8RG41_SACEU.
- H2O + phosphatidylethanolamine (1-18:1, 2-16:1) -> H+ + palmitoleate + 1-acylglycerophosphoethanolamine (18:1) in the lipid particle. PE phospholipase A2 (1-18:1, 2-16:1), lipid particle (EC 3.1.1.3), encoded by Saccharomyces_eubayanus@Seq_261 or A0A0L8RG41_SACEU.
- oleoyl-CoA + 1-acylglycerophosphoethanolamine (18:1) -> CoA + phosphatidylethanolamine (1-18:1, 2-18:1) in the lipid particle. lysoPE (1-18:1) oleoyl-CoA acyltransferase, lipid particle (EC 3.1.1.3), encoded by A0A0L8RDZ1_SACEU.
- H2O + phosphatidylethanolamine (1-18:1, 2-18:1) -> H+ + oleate + 1-acylglycerophosphoethanolamine (18:1) in the lipid particle. PE phospholipase A2 (1-18:1, 2-18:1), lipid particle (EC 3.1.1.3), encoded by Saccharomyces_eubayanus@Seq_261 or A0A0L8RG41_SACEU.
- ATP + glycerol -> ADP + glycerol 3-phosphate + H+ in the cytoplasm. glycerol kinase (EC 2.7.1.30), encoded by A0A0L8RE86_SACEU.
- glycerol 3-phosphate + H2O -> glycerol + phosphate in the cytoplasm. glycerol-3-phosphatase (EC 3.1.3.21), encoded by A0A0L8RKJ6_SACEU or A0A0L8RHY0_SACEU.
- palmitoyl-CoA + diglyceride (1-16:0, 2-16:1) -> CoA + triglyceride (1-16:0, 2-16:1, 3-16:0) in the lipid particle. diacylglycerol acyltransferase (1-16:0, 2-16:1, 3-16:0), lipid particle (EC 2.3.1.20, 2.3.1.22), encoded by A0A0L8RBC1_SACEU.
- triglyceride (1-16:0, 2-16:1, 3-16:0) + H2O -> H+ + palmitate + diglyceride (1-16:0, 2-16:1) in the lipid particle. TAG lipase (1-16:0, 2-16:1, 3-16:0), lipid particle (EC 3.1.1.-, 3.1.1.3), encoded by Saccharomyces_eubayanus@Seq_261 or A0A0L8RG41_SACEU or A0A0L8RMN3_SACEU or A0A0L8RDZ1_SACEU or A0A0L8RLX5_SACEU.
- palmitoleoyl-CoA(4-) + diglyceride (1-16:0, 2-16:1) -> CoA + triglyceride (1-16:0, 2-16:1, 3-16:1) in the lipid particle. diacylglycerol acyltransferase (1-16:0, 2-16:1, 3-16:1), lipid particle (EC 2.3.1.20, 2.3.1.22), encoded by A0A0L8RBC1_SACEU.
- triglyceride (1-16:0, 2-16:1, 3-16:1) + H2O -> H+ + palmitoleate + diglyceride (1-16:0, 2-16:1) in the lipid particle. TAG lipase (1-16:0, 2-16:1, 3-16:1), lipid particle (EC 3.1.1.-, 3.1.1.3), encoded by Saccharomyces_eubayanus@Seq_261 or A0A0L8RG41_SACEU or A0A0L8RDZ1_SACEU or A0A0L8RLX5_SACEU.
- stearoyl-CoA + diglyceride (1-16:0, 2-16:1) -> CoA + triglyceride (1-16:0, 2-16:1, 3-18:0) in the lipid particle. diacylglycerol acyltransferase (1-16:0, 2-16:1, 3-18:0), lipid particle (EC 2.3.1.20, 2.3.1.22), encoded by A0A0L8RBC1_SACEU.
- triglyceride (1-16:0, 2-16:1, 3-18:0) + H2O -> H+ + stearate + diglyceride (1-16:0, 2-16:1) in the lipid particle. TAG lipase (1-16:0, 2-16:1, 3-18:0), lipid particle (EC 3.1.1.-, 3.1.1.3), encoded by Saccharomyces_eubayanus@Seq_261 or A0A0L8RG41_SACEU or A0A0L8RDZ1_SACEU or A0A0L8RLX5_SACEU.
- oleoyl-CoA + diglyceride (1-16:0, 2-16:1) -> CoA + triglyceride (1-16:0, 2-16:1, 3-18:1) in the lipid particle. diacylglycerol acyltransferase (1-16:0, 2-16:1, 3-18:1), lipid particle (EC 2.3.1.20, 2.3.1.22), encoded by A0A0L8RBC1_SACEU.
- triglyceride (1-16:0, 2-16:1, 3-18:1) + H2O -> H+ + oleate + diglyceride (1-16:0, 2-16:1) in the lipid particle. TAG lipase (1-16:0, 2-16:1, 3-18:1), lipid particle (EC 3.1.1.-, 3.1.1.3), encoded by Saccharomyces_eubayanus@Seq_261 or A0A0L8RG41_SACEU or A0A0L8RDZ1_SACEU or A0A0L8RLX5_SACEU.
- diglyceride (1-16:0, 2-16:1) + H2O -> H+ + palmitoleate + 1-monoglyceride (16:0) in the lipid particle. DAG lipase (1-16:0, 2-16:1), lipid particle (EC 3.1.1.3), encoded by A0A0L8RDZ1_SACEU.
- H2O + 1-monoglyceride (16:0) -> H+ + palmitate + glycerol in the lipid particle. MAG lipase (1-16:0), lipid particle (EC 3.1.1.23), encoded by A0A0L8RGB1_SACEU.
- palmitoyl-CoA + diglyceride (1-16:0, 2-18:1) -> CoA + triglyceride (1-16:0, 2-18:1, 3-16:0) in the lipid particle. diacylglycerol acyltransferase (1-16:0, 2-18:1, 3-16:0), lipid particle (EC 2.3.1.20, 2.3.1.22), encoded by A0A0L8RBC1_SACEU.
- triglyceride (1-16:0, 2-18:1, 3-16:0) + H2O -> H+ + palmitate + diglyceride (1-16:0, 2-18:1) in the lipid particle. TAG lipase (1-16:0, 2-18:1, 3-16:0), lipid particle (EC 3.1.1.-, 3.1.1.3), encoded by Saccharomyces_eubayanus@Seq_261 or A0A0L8RG41_SACEU or A0A0L8RDZ1_SACEU or A0A0L8RLX5_SACEU.
- palmitoleoyl-CoA(4-) + diglyceride (1-16:0, 2-18:1) -> CoA + triglyceride (1-16:0, 2-18:1, 3-16:1) in the lipid particle. diacylglycerol acyltransferase (1-16:0, 2-18:1, 3-16:1), lipid particle (EC 2.3.1.20, 2.3.1.22), encoded by A0A0L8RBC1_SACEU.
- triglyceride (1-16:0, 2-18:1, 3-16:1) + H2O -> H+ + palmitoleate + diglyceride (1-16:0, 2-18:1) in the lipid particle. TAG lipase (1-16:0, 2-18:1, 3-16:1), lipid particle (EC 3.1.1.-, 3.1.1.3), encoded by Saccharomyces_eubayanus@Seq_261 or A0A0L8RG41_SACEU or A0A0L8RDZ1_SACEU or A0A0L8RLX5_SACEU.
- stearoyl-CoA + diglyceride (1-16:0, 2-18:1) -> CoA + triglyceride (1-16:0, 2-18:1, 3-18:0) in the lipid particle. diacylglycerol acyltransferase (1-16:0, 2-18:1, 3-18:0), lipid particle (EC 2.3.1.20, 2.3.1.22), encoded by A0A0L8RBC1_SACEU.
- triglyceride (1-16:0, 2-18:1, 3-18:0) + H2O -> H+ + stearate + diglyceride (1-16:0, 2-18:1) in the lipid particle. TAG lipase (1-16:0, 2-18:1, 3-18:0), lipid particle (EC 3.1.1.-, 3.1.1.3), encoded by Saccharomyces_eubayanus@Seq_261 or A0A0L8RG41_SACEU or A0A0L8RDZ1_SACEU or A0A0L8RLX5_SACEU.
- oleoyl-CoA + diglyceride (1-16:0, 2-18:1) -> CoA + triglyceride (1-16:0, 2-18:1, 3-18:1) in the lipid particle. diacylglycerol acyltransferase (1-16:0, 2-18:1, 3-18:1), lipid particle (EC 2.3.1.20, 2.3.1.22), encoded by A0A0L8RBC1_SACEU.
- triglyceride (1-16:0, 2-18:1, 3-18:1) + H2O -> H+ + oleate + diglyceride (1-16:0, 2-18:1) in the lipid particle. TAG lipase (1-16:0, 2-18:1, 3-18:1), lipid particle (EC 3.1.1.-, 3.1.1.3), encoded by Saccharomyces_eubayanus@Seq_261 or A0A0L8RG41_SACEU or A0A0L8RDZ1_SACEU or A0A0L8RLX5_SACEU.
- diglyceride (1-16:0, 2-18:1) + H2O -> H+ + oleate + 1-monoglyceride (16:0) in the lipid particle. DAG lipase (1-16:0, 2-18:1), lipid particle (EC 3.1.1.3), encoded by A0A0L8RDZ1_SACEU.
- palmitoyl-CoA + diglyceride (1-16:1, 2-16:1) -> CoA + triglyceride (1-16:1, 2-16:1, 3-16:0) in the lipid particle. diacylglycerol acyltransferase (1-16:1, 2-16:1, 3-16:0), lipid particle (EC 2.3.1.20, 2.3.1.22), encoded by A0A0L8RBC1_SACEU.
- triglyceride (1-16:1, 2-16:1, 3-16:0) + H2O -> H+ + palmitate + diglyceride (1-16:1, 2-16:1) in the lipid particle. TAG lipase (1-16:1, 2-16:1, 3-16:0), lipid particle (EC 3.1.1.-, 3.1.1.3), encoded by Saccharomyces_eubayanus@Seq_261 or A0A0L8RG41_SACEU or A0A0L8RDZ1_SACEU or A0A0L8RLX5_SACEU.
- palmitoleoyl-CoA(4-) + diglyceride (1-16:1, 2-16:1) -> CoA + triglyceride (1-16:1, 2-16:1, 3-16:1) in the lipid particle. diacylglycerol acyltransferase (1-16:1, 2-16:1, 3-16:1), lipid particle (EC 2.3.1.20, 2.3.1.22), encoded by A0A0L8RBC1_SACEU.
- triglyceride (1-16:1, 2-16:1, 3-16:1) + H2O -> H+ + palmitoleate + diglyceride (1-16:1, 2-16:1) in the lipid particle. TAG lipase (1-16:1, 2-16:1, 3-16:1), lipid particle (EC 3.1.1.-, 3.1.1.3), encoded by Saccharomyces_eubayanus@Seq_261 or A0A0L8RG41_SACEU or A0A0L8RDZ1_SACEU or A0A0L8RLX5_SACEU.
- stearoyl-CoA + diglyceride (1-16:1, 2-16:1) -> CoA + triglyceride (1-16:1, 2-16:1, 3-18:0) in the lipid particle. diacylglycerol acyltransferase (1-16:1, 2-16:1, 3-18:0), lipid particle (EC 2.3.1.20, 2.3.1.22), encoded by A0A0L8RBC1_SACEU.
- triglyceride (1-16:1, 2-16:1, 3-18:0) + H2O -> H+ + stearate + diglyceride (1-16:1, 2-16:1) in the lipid particle. TAG lipase (1-16:1, 2-16:1, 3-18:0), lipid particle (EC 3.1.1.-, 3.1.1.3), encoded by Saccharomyces_eubayanus@Seq_261 or A0A0L8RG41_SACEU or A0A0L8RDZ1_SACEU or A0A0L8RLX5_SACEU.
- oleoyl-CoA + diglyceride (1-16:1, 2-16:1) -> CoA + triglyceride (1-16:1, 2-16:1, 3-18:1) in the lipid particle. diacylglycerol acyltransferase (1-16:1, 2-16:1, 3-18:1), lipid particle (EC 2.3.1.20, 2.3.1.22), encoded by A0A0L8RBC1_SACEU.
- triglyceride (1-16:1, 2-16:1, 3-18:1) + H2O -> H+ + oleate + diglyceride (1-16:1, 2-16:1) in the lipid particle. TAG lipase (1-16:1, 2-16:1, 3-18:1), lipid particle (EC 3.1.1.-, 3.1.1.3), encoded by Saccharomyces_eubayanus@Seq_261 or A0A0L8RG41_SACEU or A0A0L8RDZ1_SACEU or A0A0L8RLX5_SACEU.
- diglyceride (1-16:1, 2-16:1) + H2O -> H+ + palmitoleate + 1-monoglyceride (16:1) in the lipid particle. DAG lipase (1-16:1, 2-16:1), lipid particle (EC 3.1.1.3), encoded by A0A0L8RMN3_SACEU or A0A0L8RDZ1_SACEU.
- H2O + 1-monoglyceride (16:1) -> H+ + palmitoleate + glycerol in the lipid particle. MAG lipase (1-16:1), lipid particle (EC 3.1.1.23), encoded by A0A0L8RGB1_SACEU.
- palmitoyl-CoA + diglyceride (1-16:1, 2-18:1) -> CoA + triglyceride (1-16:1, 2-18:1, 3-16:0) in the lipid particle. diacylglycerol acyltransferase (1-16:1, 2-18:1, 3-16:0), lipid particle (EC 2.3.1.20, 2.3.1.22), encoded by A0A0L8RBC1_SACEU.
- triglyceride (1-16:1, 2-18:1, 3-16:0) + H2O -> H+ + palmitate + diglyceride (1-16:1, 2-18:1) in the lipid particle. TAG lipase (1-16:1, 2-18:1, 3-16:0), lipid particle (EC 3.1.1.-, 3.1.1.3), encoded by Saccharomyces_eubayanus@Seq_261 or A0A0L8RG41_SACEU or A0A0L8RDZ1_SACEU or A0A0L8RLX5_SACEU.
- palmitoleoyl-CoA(4-) + diglyceride (1-16:1, 2-18:1) -> CoA + triglyceride (1-16:1, 2-18:1, 3-16:1) in the lipid particle. diacylglycerol acyltransferase (1-16:1, 2-18:1, 3-16:1), lipid particle (EC 2.3.1.20, 2.3.1.22), encoded by A0A0L8RBC1_SACEU.
- triglyceride (1-16:1, 2-18:1, 3-16:1) + H2O -> H+ + palmitoleate + diglyceride (1-16:1, 2-18:1) in the lipid particle. TAG lipase (1-16:1, 2-18:1, 3-16:1), lipid particle (EC 3.1.1.-, 3.1.1.3), encoded by Saccharomyces_eubayanus@Seq_261 or A0A0L8RG41_SACEU or A0A0L8RDZ1_SACEU or A0A0L8RLX5_SACEU.
- stearoyl-CoA + diglyceride (1-16:1, 2-18:1) -> CoA + triglyceride (1-16:1, 2-18:1, 3-18:0) in the lipid particle. diacylglycerol acyltransferase (1-16:1, 2-18:1, 3-18:0), lipid particle (EC 2.3.1.20, 2.3.1.22), encoded by A0A0L8RBC1_SACEU.
- triglyceride (1-16:1, 2-18:1, 3-18:0) + H2O -> H+ + stearate + diglyceride (1-16:1, 2-18:1) in the lipid particle. TAG lipase (1-16:1, 2-18:1, 3-18:0), lipid particle (EC 3.1.1.-, 3.1.1.3), encoded by Saccharomyces_eubayanus@Seq_261 or A0A0L8RG41_SACEU or A0A0L8RDZ1_SACEU or A0A0L8RLX5_SACEU.
- oleoyl-CoA + diglyceride (1-16:1, 2-18:1) -> CoA + triglyceride (1-16:1, 2-18:1, 3-18:1) in the lipid particle. diacylglycerol acyltransferase (1-16:1, 2-18:1, 3-18:1), lipid particle (EC 2.3.1.20, 2.3.1.22), encoded by A0A0L8RBC1_SACEU.
- triglyceride (1-16:1, 2-18:1, 3-18:1) + H2O -> H+ + oleate + diglyceride (1-16:1, 2-18:1) in the lipid particle. TAG lipase (1-16:1, 2-18:1, 3-18:1), lipid particle (EC 3.1.1.-, 3.1.1.3), encoded by Saccharomyces_eubayanus@Seq_261 or A0A0L8RG41_SACEU or A0A0L8RDZ1_SACEU or A0A0L8RLX5_SACEU.
- diglyceride (1-16:1, 2-18:1) + H2O -> H+ + oleate + 1-monoglyceride (16:1) in the lipid particle. DAG lipase (1-16:1, 2-18:1), lipid particle (EC 3.1.1.3), encoded by A0A0L8RDZ1_SACEU.
- palmitoyl-CoA + diglyceride (1-18:0, 2-16:1) -> CoA + triglyceride (1-18:0, 2-16:1, 3-16:0) in the lipid particle. diacylglycerol acyltransferase (1-18:0, 2-16:1, 3-16:0), lipid particle (EC 2.3.1.20, 2.3.1.22), encoded by A0A0L8RBC1_SACEU.
- triglyceride (1-18:0, 2-16:1, 3-16:0) + H2O -> H+ + palmitate + diglyceride (1-18:0, 2-16:1) in the lipid particle. TAG lipase (1-18:0, 2-16:1, 3-16:0), lipid particle (EC 3.1.1.-, 3.1.1.3), encoded by Saccharomyces_eubayanus@Seq_261 or A0A0L8RG41_SACEU or A0A0L8RDZ1_SACEU or A0A0L8RLX5_SACEU.
- palmitoleoyl-CoA(4-) + diglyceride (1-18:0, 2-16:1) -> CoA + triglyceride (1-18:0, 2-16:1, 3-16:1) in the lipid particle. diacylglycerol acyltransferase (1-18:0, 2-16:1, 3-16:1), lipid particle (EC 2.3.1.20, 2.3.1.22), encoded by A0A0L8RBC1_SACEU.
- triglyceride (1-18:0, 2-16:1, 3-16:1) + H2O -> H+ + palmitoleate + diglyceride (1-18:0, 2-16:1) in the lipid particle. TAG lipase (1-18:0, 2-16:1, 3-16:1), lipid particle (EC 3.1.1.-, 3.1.1.3), encoded by Saccharomyces_eubayanus@Seq_261 or A0A0L8RG41_SACEU or A0A0L8RDZ1_SACEU or A0A0L8RLX5_SACEU.
- stearoyl-CoA + diglyceride (1-18:0, 2-16:1) -> CoA + triglyceride (1-18:0, 2-16:1, 3-18:0) in the lipid particle. diacylglycerol acyltransferase (1-18:0, 2-16:1, 3-18:0), lipid particle (EC 2.3.1.20, 2.3.1.22), encoded by A0A0L8RBC1_SACEU.
- triglyceride (1-18:0, 2-16:1, 3-18:0) + H2O -> H+ + stearate + diglyceride (1-18:0, 2-16:1) in the lipid particle. TAG lipase (1-18:0, 2-16:1, 3-18:0), lipid particle (EC 3.1.1.-, 3.1.1.3), encoded by Saccharomyces_eubayanus@Seq_261 or A0A0L8RG41_SACEU or A0A0L8RDZ1_SACEU or A0A0L8RLX5_SACEU.
- oleoyl-CoA + diglyceride (1-18:0, 2-16:1) -> CoA + triglyceride (1-18:0, 2-16:1, 3-18:1) in the lipid particle. diacylglycerol acyltransferase (1-18:0, 2-16:1, 3-18:1), lipid particle (EC 2.3.1.20, 2.3.1.22), encoded by A0A0L8RBC1_SACEU.
- triglyceride (1-18:0, 2-16:1, 3-18:1) + H2O -> H+ + oleate + diglyceride (1-18:0, 2-16:1) in the lipid particle. TAG lipase (1-18:0, 2-16:1, 3-18:1), lipid particle (EC 3.1.1.-, 3.1.1.3), encoded by Saccharomyces_eubayanus@Seq_261 or A0A0L8RG41_SACEU or A0A0L8RDZ1_SACEU or A0A0L8RLX5_SACEU.
- diglyceride (1-18:0, 2-16:1) + H2O -> H+ + palmitoleate + 1-monoglyceride (18:0) in the lipid particle. DAG lipase (1-18:0, 2-16:1), lipid particle (EC 3.1.1.3), encoded by A0A0L8RDZ1_SACEU.
- H2O + 1-monoglyceride (18:0) -> H+ + stearate + glycerol in the lipid particle. MAG lipase (1-18:0), lipid particle (EC 3.1.1.23), encoded by A0A0L8RGB1_SACEU.
- palmitoyl-CoA + diglyceride (1-18:0, 2-18:1) -> CoA + triglyceride (1-18:0, 2-18:1, 3-16:0) in the lipid particle. diacylglycerol acyltransferase (1-18:0, 2-18:1, 3-16:0), lipid particle (EC 2.3.1.20, 2.3.1.22), encoded by A0A0L8RBC1_SACEU.
- triglyceride (1-18:0, 2-18:1, 3-16:0) + H2O -> H+ + palmitate + diglyceride (1-18:0, 2-18:1) in the lipid particle. TAG lipase (1-18:0, 2-18:1, 3-16:0), lipid particle (EC 3.1.1.-, 3.1.1.3), encoded by Saccharomyces_eubayanus@Seq_261 or A0A0L8RG41_SACEU or A0A0L8RDZ1_SACEU or A0A0L8RLX5_SACEU.
- palmitoleoyl-CoA(4-) + diglyceride (1-18:0, 2-18:1) -> CoA + triglyceride (1-18:0, 2-18:1, 3-16:1) in the lipid particle. diacylglycerol acyltransferase (1-18:0, 2-18:1, 3-16:1), lipid particle (EC 2.3.1.20, 2.3.1.22), encoded by A0A0L8RBC1_SACEU.
- triglyceride (1-18:0, 2-18:1, 3-16:1) + H2O -> H+ + palmitoleate + diglyceride (1-18:0, 2-18:1) in the lipid particle. TAG lipase (1-18:0, 2-18:1, 3-16:1), lipid particle (EC 3.1.1.-, 3.1.1.3), encoded by Saccharomyces_eubayanus@Seq_261 or A0A0L8RG41_SACEU or A0A0L8RDZ1_SACEU or A0A0L8RLX5_SACEU.
- stearoyl-CoA + diglyceride (1-18:0, 2-18:1) -> CoA + triglyceride (1-18:0, 2-18:1, 3-18:0) in the lipid particle. diacylglycerol acyltransferase (1-18:0, 2-18:1, 3-18:0), lipid particle (EC 2.3.1.20, 2.3.1.22), encoded by A0A0L8RBC1_SACEU.
- triglyceride (1-18:0, 2-18:1, 3-18:0) + H2O -> H+ + stearate + diglyceride (1-18:0, 2-18:1) in the lipid particle. TAG lipase (1-18:0, 2-18:1, 3-18:0), lipid particle (EC 3.1.1.-, 3.1.1.3), encoded by Saccharomyces_eubayanus@Seq_261 or A0A0L8RG41_SACEU or A0A0L8RDZ1_SACEU or A0A0L8RLX5_SACEU.
- oleoyl-CoA + diglyceride (1-18:0, 2-18:1) -> CoA + triglyceride (1-18:0, 2-18:1, 3-18:1) in the lipid particle. diacylglycerol acyltransferase (1-18:0, 2-18:1, 3-18:1), lipid particle (EC 2.3.1.20, 2.3.1.22), encoded by A0A0L8RBC1_SACEU.
- triglyceride (1-18:0, 2-18:1, 3-18:1) + H2O -> H+ + oleate + diglyceride (1-18:0, 2-18:1) in the lipid particle. TAG lipase (1-18:0, 2-18:1, 3-18:1), lipid particle (EC 3.1.1.-, 3.1.1.3), encoded by Saccharomyces_eubayanus@Seq_261 or A0A0L8RG41_SACEU or A0A0L8RDZ1_SACEU or A0A0L8RLX5_SACEU.
- diglyceride (1-18:0, 2-18:1) + H2O -> H+ + oleate + 1-monoglyceride (18:0) in the lipid particle. DAG lipase (1-18:0, 2-18:1), lipid particle (EC 3.1.1.3), encoded by A0A0L8RDZ1_SACEU.
- palmitoyl-CoA + diglyceride (1-18:1, 2-16:1) -> CoA + triglyceride (1-18:1, 2-16:1, 3-16:0) in the lipid particle. diacylglycerol acyltransferase (1-18:1, 2-16:1, 3-16:0), lipid particle (EC 2.3.1.20, 2.3.1.22), encoded by A0A0L8RBC1_SACEU.
- triglyceride (1-18:1, 2-16:1, 3-16:0) + H2O -> H+ + palmitate + diglyceride (1-18:1, 2-16:1) in the lipid particle. TAG lipase (1-18:1, 2-16:1, 3-16:0), lipid particle (EC 3.1.1.-, 3.1.1.3), encoded by Saccharomyces_eubayanus@Seq_261 or A0A0L8RG41_SACEU or A0A0L8RDZ1_SACEU or A0A0L8RLX5_SACEU.
- palmitoleoyl-CoA(4-) + diglyceride (1-18:1, 2-16:1) -> CoA + triglyceride (1-18:1, 2-16:1, 3-16:1) in the lipid particle. diacylglycerol acyltransferase (1-18:1, 2-16:1, 3-16:1), lipid particle (EC 2.3.1.20, 2.3.1.22), encoded by A0A0L8RBC1_SACEU.
- triglyceride (1-18:1, 2-16:1, 3-16:1) + H2O -> H+ + palmitoleate + diglyceride (1-18:1, 2-16:1) in the lipid particle. TAG lipase (1-18:1, 2-16:1, 3-16:1), lipid particle (EC 3.1.1.-, 3.1.1.3), encoded by Saccharomyces_eubayanus@Seq_261 or A0A0L8RG41_SACEU or A0A0L8RDZ1_SACEU or A0A0L8RLX5_SACEU.
- stearoyl-CoA + diglyceride (1-18:1, 2-16:1) -> CoA + triglyceride (1-18:1, 2-16:1, 3-18:0) in the lipid particle. diacylglycerol acyltransferase (1-18:1, 2-16:1, 3-18:0), lipid particle (EC 2.3.1.20, 2.3.1.22), encoded by A0A0L8RBC1_SACEU.
- triglyceride (1-18:1, 2-16:1, 3-18:0) + H2O -> H+ + stearate + diglyceride (1-18:1, 2-16:1) in the lipid particle. TAG lipase (1-18:1, 2-16:1, 3-18:0), lipid particle (EC 3.1.1.-, 3.1.1.3), encoded by Saccharomyces_eubayanus@Seq_261 or A0A0L8RG41_SACEU or A0A0L8RDZ1_SACEU or A0A0L8RLX5_SACEU.
- oleoyl-CoA + diglyceride (1-18:1, 2-16:1) -> CoA + triglyceride (1-18:1, 2-16:1, 3-18:1) in the lipid particle. diacylglycerol acyltransferase (1-18:1, 2-16:1, 3-18:1), lipid particle (EC 2.3.1.20, 2.3.1.22), encoded by A0A0L8RBC1_SACEU.
- triglyceride (1-18:1, 2-16:1, 3-18:1) + H2O -> H+ + oleate + diglyceride (1-18:1, 2-16:1) in the lipid particle. TAG lipase (1-18:1, 2-16:1, 3-18:1), lipid particle (EC 3.1.1.-, 3.1.1.3), encoded by Saccharomyces_eubayanus@Seq_261 or A0A0L8RG41_SACEU or A0A0L8RDZ1_SACEU or A0A0L8RLX5_SACEU.
- diglyceride (1-18:1, 2-16:1) + H2O -> H+ + palmitoleate + 1-monoglyceride (18:1) in the lipid particle. DAG lipase (1-18:1, 2-16:1), lipid particle (EC 3.1.1.3), encoded by A0A0L8RDZ1_SACEU.
- H2O + 1-monoglyceride (18:1) -> H+ + oleate + glycerol in the lipid particle. MAG lipase (1-18:1), lipid particle (EC 3.1.1.23), encoded by A0A0L8RGB1_SACEU.
- palmitoyl-CoA + diglyceride (1-18:1, 2-18:1) -> CoA + triglyceride (1-18:1, 2-18:1, 3-16:0) in the lipid particle. diacylglycerol acyltransferase (1-18:1, 2-18:1, 3-16:0), lipid particle (EC 2.3.1.20, 2.3.1.22), encoded by A0A0L8RBC1_SACEU.
- triglyceride (1-18:1, 2-18:1, 3-16:0) + H2O -> H+ + palmitate + diglyceride (1-18:1, 2-18:1) in the lipid particle. TAG lipase (1-18:1, 2-18:1, 3-16:0), lipid particle (EC 3.1.1.-, 3.1.1.3), encoded by Saccharomyces_eubayanus@Seq_261 or A0A0L8RG41_SACEU or A0A0L8RDZ1_SACEU or A0A0L8RLX5_SACEU.
- palmitoleoyl-CoA(4-) + diglyceride (1-18:1, 2-18:1) -> CoA + triglyceride (1-18:1, 2-18:1, 3-16:1) in the lipid particle. diacylglycerol acyltransferase (1-18:1, 2-18:1, 3-16:1), lipid particle (EC 2.3.1.20, 2.3.1.22), encoded by A0A0L8RBC1_SACEU.
- triglyceride (1-18:1, 2-18:1, 3-16:1) + H2O -> H+ + palmitoleate + diglyceride (1-18:1, 2-18:1) in the lipid particle. TAG lipase (1-18:1, 2-18:1, 3-16:1), lipid particle (EC 3.1.1.-, 3.1.1.3), encoded by Saccharomyces_eubayanus@Seq_261 or A0A0L8RG41_SACEU or A0A0L8RDZ1_SACEU or A0A0L8RLX5_SACEU.
- stearoyl-CoA + diglyceride (1-18:1, 2-18:1) -> CoA + triglyceride (1-18:1, 2-18:1, 3-18:0) in the lipid particle. diacylglycerol acyltransferase (1-18:1, 2-18:1, 3-18:0), lipid particle (EC 2.3.1.20, 2.3.1.22), encoded by A0A0L8RBC1_SACEU.
- triglyceride (1-18:1, 2-18:1, 3-18:0) + H2O -> H+ + stearate + diglyceride (1-18:1, 2-18:1) in the lipid particle. TAG lipase (1-18:1, 2-18:1, 3-18:0), lipid particle (EC 3.1.1.-, 3.1.1.3), encoded by Saccharomyces_eubayanus@Seq_261 or A0A0L8RG41_SACEU or A0A0L8RDZ1_SACEU or A0A0L8RLX5_SACEU.
- oleoyl-CoA + diglyceride (1-18:1, 2-18:1) -> CoA + triglyceride (1-18:1, 2-18:1, 3-18:1) in the lipid particle. diacylglycerol acyltransferase (1-18:1, 2-18:1, 3-18:1), lipid particle (EC 2.3.1.20, 2.3.1.22), encoded by A0A0L8RBC1_SACEU.
- triglyceride (1-18:1, 2-18:1, 3-18:1) + H2O -> H+ + oleate + diglyceride (1-18:1, 2-18:1) in the lipid particle. TAG lipase (1-18:1, 2-18:1, 3-18:1), lipid particle (EC 3.1.1.-, 3.1.1.3), encoded by Saccharomyces_eubayanus@Seq_261 or A0A0L8RG41_SACEU or A0A0L8RDZ1_SACEU or A0A0L8RLX5_SACEU.
- diglyceride (1-18:1, 2-18:1) + H2O -> H+ + oleate + 1-monoglyceride (18:1) in the lipid particle. DAG lipase (1-18:1, 2-18:1), lipid particle (EC 3.1.1.3), encoded by A0A0L8RDZ1_SACEU.

Subsystem: Glycerolipid metabolism